Folate biosynthesis - Methylobacterium tardum
KEGG pathway mtad00790
Organism: Methylobacterium tardum (Prokaryotes > Bacteria > Alphaproteobacteria > Methylobacterium)
Derived from the reference map by orthology, which does not show that the pathway is active here.
Class: Metabolism > Metabolism of cofactors and vitamins

## Tetrahydrofolate biosynthesis, GTP => THF (module M00126, complete in this genome)
1. GTP => Formamidopyrimidine nucleoside triphosphate. GTP + H2O <=> Formamidopyrimidine nucleoside triphosphate (R00428, EC 3.5.4.16). Catalysed by GTP cyclohydrolase IA: folE (M6G65_28025).
2. Formamidopyrimidine nucleoside triphosphate => 2,5-Diaminopyrimidine nucleoside triphosphate. Formamidopyrimidine nucleoside triphosphate + H2O <=> 2,5-Diaminopyrimidine nucleoside triphosphate + Formate (R05046, EC 3.5.4.16). Catalysed by GTP cyclohydrolase IA: folE.
3. 2,5-Diaminopyrimidine nucleoside triphosphate <=> 2,5-Diamino-6-(5'-triphosphoryl-3',4'-trihydroxy-2'-oxopentyl)-amino-4-oxopyrimidine (R05048, EC 3.5.4.16). Catalysed by GTP cyclohydrolase IA: folE.
4. 2,5-Diamino-6-(5'-triphosphoryl-3',4'-trihydroxy-2'-oxopentyl)-amino-4-oxopyrimidine => 7,8-Dihydroneopterin 3'-triphosphate. 7,8-Dihydroneopterin 3'-triphosphate + H2O <=> 2,5-Diamino-6-(5'-triphosphoryl-3',4'-trihydroxy-2'-oxopentyl)-amino-4-oxopyrimidine (R04639, EC 3.5.4.16). Catalysed by GTP cyclohydrolase IA: folE.
5. 7,8-Dihydroneopterin 3'-triphosphate => Dihydroneopterin phosphate. Reaction R04638. No gene is listed for this step.
6. Dihydroneopterin phosphate => 7,8-Dihydroneopterin. Reaction R04621. No gene is listed for this step.
- Alternative to steps 5-6: 7,8-Dihydroneopterin 3'-triphosphate => 7,8-Dihydroneopterin. 7,8-Dihydroneopterin 3'-triphosphate + 3 H2O <=> 7,8-Dihydroneopterin + 3 Orthophosphate (R04620, EC 3.1.3.1). Catalysed by alkaline phosphatase D: M6G65_23125.
7. 7,8-Dihydroneopterin => 6-(Hydroxymethyl)-7,8-dihydropterin. 7,8-Dihydroneopterin <=> Glycolaldehyde + 6-(Hydroxymethyl)-7,8-dihydropterin (R03504, EC 4.1.2.25). Catalysed by 7,8-dihydroneopterin aldolase/epimerase/oxygenase: folB (M6G65_13755).
8. 6-(Hydroxymethyl)-7,8-dihydropterin => 6-Hydroxymethyl-7,8-dihydropterin diphosphate. ATP + 6-(Hydroxymethyl)-7,8-dihydropterin <=> AMP + 6-Hydroxymethyl-7,8-dihydropterin diphosphate (R03503, EC 2.7.6.3). Catalysed by 2-amino-4-hydroxy-6-hydroxymethyldihydropteridine diphosphokinase: folK (M6G65_13760).
9. From the product of step 7: 6-(Hydroxymethyl)-7,8-dihydropterin => Dihydropteroate. 6-(Hydroxymethyl)-7,8-dihydropterin + 4-Aminobenzoate <=> Dihydropteroate + H2O (R03066, EC 2.5.1.15). Catalysed by dihydropteroate synthase: folP (M6G65_13750).
10. From the product of step 8: 6-Hydroxymethyl-7,8-dihydropterin diphosphate => Dihydropteroate. 6-Hydroxymethyl-7,8-dihydropterin diphosphate + 4-Aminobenzoate <=> Diphosphate + Dihydropteroate (R03067, EC 2.5.1.15). Catalysed by dihydropteroate synthase: folP.
11. Dihydropteroate => Dihydrofolate. ATP + Dihydropteroate + L-Glutamate <=> ADP + Orthophosphate + Dihydrofolate (R02237, EC 6.3.2.12, 6.3.2.17). Catalysed by dihydrofolate synthase / folylpolyglutamate synthase: M6G65_31600.
12. Dihydrofolate <=> Tetrahydrofolate. Tetrahydrofolate + NAD+ <=> Dihydrofolate + NADH + H+ (R00936, EC 1.5.1.3). Catalysed by dihydrofolate reductase: M6G65_23350. Alternatively: Tetrahydrofolate + NADP+ <=> Dihydrofolate + NADPH + H+ (R00939, EC 1.5.1.3). Catalysed by dihydrofolate reductase: M6G65_23350.

## PreQ1 biosynthesis, GTP => 7-Aminomethyl-7-deazaguanine (module M00988, partly present)
1. GTP => Formamidopyrimidine nucleoside triphosphate. Reaction R00428 (folE), as in step 1 of module M00126.
2. Formamidopyrimidine nucleoside triphosphate => 2,5-Diaminopyrimidine nucleoside triphosphate. Reaction R05046 (folE), as in step 2 of module M00126.
3. 2,5-Diaminopyrimidine nucleoside triphosphate => 2,5-Diamino-6-(5'-triphosphoryl-3',4'-trihydroxy-2'-oxopentyl)-amino-4-oxopyrimidine. Reaction R05048 (folE), as in step 3 of module M00126.
4. 2,5-Diamino-6-(5'-triphosphoryl-3',4'-trihydroxy-2'-oxopentyl)-amino-4-oxopyrimidine => 7,8-Dihydroneopterin 3'-triphosphate. Reaction R04639 (folE), as in step 4 of module M00126.
5. 7,8-Dihydroneopterin 3'-triphosphate => 6-Carboxy-5,6,7,8-tetrahydropterin. 7,8-Dihydroneopterin 3'-triphosphate + H2O <=> 6-Carboxy-5,6,7,8-tetrahydropterin + Acetaldehyde + Triphosphate (R09959, EC 4.1.2.50). Catalysed by 6-pyruvoyltetrahydropterin/6-carboxytetrahydropterin synthase: queD (M6G65_10720).
6. 6-Carboxy-5,6,7,8-tetrahydropterin => 7-Carboxy-7-carbaguanine. 6-Carboxy-5,6,7,8-tetrahydropterin <=> 7-Carboxy-7-carbaguanine + Ammonia (R10002, EC 4.3.99.3). Catalysed by 7-carboxy-7-deazaguanine synthase: queE (M6G65_02135).
7. 7-Carboxy-7-carbaguanine => 7-Cyano-7-carbaguanine. Reaction R09978. No gene is listed for this step.
8. 7-Cyano-7-carbaguanine => 7-Aminomethyl-7-carbaguanine. 7-Aminomethyl-7-carbaguanine + 2 NADP+ <=> 7-Cyano-7-carbaguanine + 2 NADPH + 2 H+ (R07605, EC 1.7.1.13). Catalysed by 7-cyano-7-deazaguanine reductase: queF (M6G65_03920).

## Molybdenum cofactor biosynthesis, GTP => molybdenum cofactor (module M00880, partly present)
1. GTP => (8S)-3',8-Cyclo-7,8-dihydroguanosine 5'-triphosphate. Reaction R09394. No gene is listed for this step.
2. (8S)-3',8-Cyclo-7,8-dihydroguanosine 5'-triphosphate => Precursor Z. (8S)-3',8-Cyclo-7,8-dihydroguanosine 5'-triphosphate + H2O <=> Precursor Z + Diphosphate (R11372, EC 4.6.1.17). Catalysed by cyclic pyranopterin monophosphate synthase: moaC (M6G65_32765).
3. Precursor Z => Molybdopterin. Precursor Z + 2 Thiocarboxy-[sulfur-carrier protein] <=> Molybdopterin + 2 Sulfur-carrier protein (R09395, EC 2.8.1.12). Catalysed by molybdopterin synthase catalytic subunit: M6G65_12285.
4. Molybdopterin => Adenylated molybdopterin. ATP + Molybdopterin <=> Diphosphate + Adenylated molybdopterin (R09726, EC 2.7.7.75). Catalysed by molybdopterin adenylyltransferase: moaB (M6G65_20495).
5. Adenylated molybdopterin => Molybdoenzyme molybdenum cofactor. Adenylated molybdopterin + Molybdate <=> Molybdoenzyme molybdenum cofactor + AMP + H2O (R09735, EC 2.10.1.1). Catalysed by molybdopterin molybdotransferase: M6G65_29495, M6G65_29500, M6G65_29530, M6G65_30870, M6G65_32770.

## Further reactions
- GTP => 2,5-Diamino-6-(5-phospho-D-ribosylamino)pyrimidin-4(3H)-one. GTP + 4 H2O <=> Formate + 2,5-Diamino-6-(5-phospho-D-ribosylamino)pyrimidin-4(3H)-one + 2 Orthophosphate (R00425, EC 3.5.4.25). Catalysed by 3,4-dihydroxy 2-butanone 4-phosphate synthase / GTP cyclohydrolase II: ribB (M6G65_16340).
- 7,8-Dihydroneopterin 3'-triphosphate => 6-Pyruvoyltetrahydropterin. 7,8-Dihydroneopterin 3'-triphosphate <=> 6-Pyruvoyltetrahydropterin + Triphosphate (R04286, EC 4.2.3.12). Catalysed by 6-pyruvoyltetrahydropterin/6-carboxytetrahydropterin synthase: queD.
- 7,8-Dihydroneopterin => 7,8-Dihydroxanthopterin. 7,8-Dihydroneopterin + Oxygen <=> 7,8-Dihydroxanthopterin + Formate + Glycolaldehyde (R11037, EC 1.13.11.81). Catalysed by 7,8-dihydroneopterin aldolase/epimerase/oxygenase: folB.
- 7,8-Dihydroneopterin <=> 7,8-Dihydromonapterin (R11073, EC 5.1.99.8). Catalysed by 7,8-dihydroneopterin aldolase/epimerase/oxygenase: folB.
- Dihydrofolate <=> Folate. Dihydrofolate + NAD+ <=> Folate + NADH + H+ (R02235, EC 1.5.1.3). Catalysed by dihydrofolate reductase: M6G65_23350.
- Folate => Tetrahydrofolate. Tetrahydrofolate + 2 NAD+ <=> Folate + 2 NADH + 2 H+ (R00937, EC 1.5.1.3). Catalysed by dihydrofolate reductase: M6G65_23350.
- Tetrahydrofolate <=> THF-L-glutamate. ATP + Tetrahydrofolate + L-Glutamate <=> ADP + Orthophosphate + THF-L-glutamate (R00942, EC 6.3.2.17). Catalysed by dihydrofolate synthase / folylpolyglutamate synthase: M6G65_31600.
- Folate => Tetrahydrofolate. Tetrahydrofolate + 2 NADP+ <=> Folate + 2 NADPH + 2 H+ (R00940, EC 1.5.1.3). Catalysed by dihydrofolate reductase: M6G65_23350.
- Dihydrofolate <=> Folate. Dihydrofolate + NADP+ <=> Folate + NADPH + H+ (R02236, EC 1.5.1.3). Catalysed by dihydrofolate reductase: M6G65_23350.
- 4a-Hydroxytetrahydrobiopterin => Dihydrobiopterin. 4a-Hydroxytetrahydrobiopterin <=> Dihydrobiopterin + H2O (R04734, EC 4.2.1.96). Catalysed by 4a-hydroxytetrahydrobiopterin dehydratase: M6G65_16430.
- 7,8-Dihydrobiopterin => Tetrahydrobiopterin. Tetrahydrobiopterin + NADP+ <=> 7,8-Dihydrobiopterin + NADPH + H+ (R11765, EC 1.5.1.3). Catalysed by dihydrofolate reductase: M6G65_23350.
- Molybdoenzyme molybdenum cofactor => Guanylyl molybdenum cofactor. Molybdoenzyme molybdenum cofactor + GTP <=> Guanylyl molybdenum cofactor + Diphosphate (R11581, EC 2.7.7.77). Catalysed by molybdenum cofactor guanylyltransferase: mobA (M6G65_11700).
- Chorismate => 4-Amino-4-deoxychorismate. Chorismate + L-Glutamine <=> 4-Amino-4-deoxychorismate + L-Glutamate (R01716, EC 2.6.1.85). Catalysed by para-aminobenzoate synthetase component II: M6G65_09535; para-aminobenzoate synthetase component I: pabB (M6G65_09540).
- 4-Amino-4-deoxychorismate => 4-Aminobenzoate. 4-Amino-4-deoxychorismate <=> 4-Aminobenzoate + Pyruvate (R05553, EC 4.1.3.38). Catalysed by 4-amino-4-deoxychorismate lyase: M6G65_09530.
- 7,8-Dihydromethanopterin => 5,6,7,8-Tetrahydromethanopterin. 5,6,7,8-Tetrahydromethanopterin + NADP+ <=> 7,8-Dihydromethanopterin + H+ + NADPH (R03388, EC 1.5.1.47). Catalysed by dihydromethanopterin reductase: M6G65_28595.
- 5,6,7,8-Tetrahydromethanopterin => Tetrahydrosarcinapterin. ATP + 5,6,7,8-Tetrahydromethanopterin + L-Glutamate <=> ADP + Orthophosphate + Tetrahydrosarcinapterin (R09594, EC 6.3.2.33). Catalysed by tetrahydromethanopterin:alpha-L-glutamate ligase: M6G65_13660.
- 5-Phospho-alpha-D-ribose 1-diphosphate + 4-Hydroxybenzoate => 4-(beta-D-Ribofuranosyl)phenol 5'-phosphate. 5-Phospho-alpha-D-ribose 1-diphosphate + 4-Hydroxybenzoate <=> 4-(beta-D-Ribofuranosyl)phenol 5'-phosphate + CO2 + Diphosphate (R11102, EC 2.4.2.54). Catalysed by beta-ribofuranosylaminobenzene 5'-phosphate synthase: M6G65_13680.
- THF-polyglutamate <=> THF-polyglutamate. ATP + THF-polyglutamate(n) + L-Glutamate <=> ADP + Orthophosphate + THF-polyglutamate(n+1) (R04241, EC 6.3.2.17). Catalysed by dihydrofolate synthase / folylpolyglutamate synthase: M6G65_31600.

## Modules complete in this genome
- Tetrahydrofolate biosynthesis, GTP => THF (M00126)
